Coenzyme A biosynthesis in Chryseobacterium potabilaquae

Class: Cofactor biosynthesis. Proteins placed by automatic annotation (unreviewed entries).

Sub-pathway: CoA from (R)-pantothenate
Step 1 of 5: pantothenate kinase (EC 2.7.1.33). Genes: coaX (CHRY9293_02381, A0A6N4XCH7)
  (R)-pantothenate + ATP = (R)-4'-phosphopantothenate + ADP + H(+) [RHEA:16373]
Step 3 of 5: phosphopantothenoylcysteine decarboxylase (EC 4.1.1.36); phosphopantothenate--cysteine ligase (CTP) (EC 6.3.2.5). Genes: coaBC (CHRY9293_01904, A0A6N4XB89)
  N-[(R)-4-phosphopantothenoyl]-L-cysteine + H(+) = (R)-4'-phosphopantetheine + CO2 [RHEA:16793]
  (R)-4'-phosphopantothenate + L-cysteine + CTP = N-[(R)-4-phosphopantothenoyl]-L-cysteine + CMP + diphosphate + H(+) [RHEA:19397]
Step 4 of 5: pantetheine-phosphate adenylyltransferase (EC 2.7.7.3). Genes: coaD (CHRY9293_02249, A0A6N4XC32)
  (R)-4'-phosphopantetheine + ATP + H(+) = 3'-dephospho-CoA + diphosphate [RHEA:19801]
Step 5 of 5: dephospho-CoA kinase (EC 2.7.1.24). Genes: coaE (CHRY9293_01141, A0A6N4X1Y6)
  3'-dephospho-CoA + ATP = ADP + CoA + H(+) [RHEA:18245]
